Organism: Vombatus ursinus. Proteins placed by automatic annotation (unreviewed entries).

Member: aldose 1-epimerase (EC 5.1.3.3). Genes: GALM (A0A4X2JSH1)
  alpha-D-glucose = beta-D-glucose [RHEA:10264]
  alpha-D-galactose = beta-D-galactose [RHEA:28675]
Member: UDP-glucose--hexose-1-phosphate uridylyltransferase (EC 2.7.7.12). Genes: GALT (A0A4X2LGB4)
  alpha-D-galactose 1-phosphate + UDP-alpha-D-glucose = alpha-D-glucose 1-phosphate + UDP-alpha-D-galactose [RHEA:13989]
Member: UDP-glucose 4-epimerase (EC 5.1.3.2); UDP-N-acetylglucosamine 4-epimerase (EC 5.1.3.7). Genes: GALE (A0A4X2M1W5)
  UDP-alpha-D-glucose = UDP-alpha-D-galactose [RHEA:22168]
  UDP-N-acetyl-alpha-D-glucosamine = UDP-N-acetyl-alpha-D-galactosamine [RHEA:20517]

Pathway: galactose metabolism (carbohydrate metabolism) in Vombatus ursinus.
